Urate degradation in Caulobacter endophyticus

Class: Purine metabolism. Proteins placed by automatic annotation (unreviewed entries).

Sub-pathway: (S)-allantoin from urate
Step 3 of 3: 2-oxo-4-hydroxy-4-carboxy-5-ureidoimidazoline decarboxylase (EC 4.1.1.97). Genes: uraD (DDF67_08930, A0A2T9K3P3)
  5-hydroxy-2-oxo-4-ureido-2,5-dihydro-1H-imidazole-5-carboxylate + H(+) = (S)-allantoin + CO2 [RHEA:26301]
